L-methionine biosynthesis via salvage pathway in Subtercola boreus

Class: Amino-acid biosynthesis. Proteins placed by automatic annotation (unreviewed entries).

Sub-pathway: S-methyl-5-thio-alpha-D-ribose 1-phosphate from S-methyl-5'-thioadenosine (phosphorylase route)
Step 1 of 1: S-methyl-5'-thioadenosine phosphorylase (EC 2.4.2.28). Genes: mtnP (B7R54_12140, A0A3E0VK46)
  S-methyl-5'-thioadenosine + phosphate = 5-(methylsulfanyl)-alpha-D-ribose 1-phosphate + adenine [RHEA:11852]
